Pbr027474.1 targets
Pyrus bretschneideri, PlantRegMap

Method: promoter scan with the factor's binding motif, no further support

Genes with the motif in their promoter (95):
Pbr037888.1, Pbr027916.1, Pbr001400.2, Pbr009294.1, Pbr021033.1, Pbr042503.1, Pbr035583.1, Pbr005674.1, Pbr002017.1, Pbr038533.1, Pbr013537.1, Pbr026280.1, Pbr036921.1, Pbr025157.1, Pbr033126.1, Pbr018029.1, Pbr012580.1, Pbr017974.1, Pbr016586.1, Pbr039713.1, Pbr038680.1, Pbr015902.1, Pbr002776.1, Pbr024946.1, Pbr041963.1,
Pbr028861.1, Pbr001741.1, Pbr014969.1, Pbr010028.1, Pbr027339.1, Pbr004971.1, Pbr042868.1, Pbr025236.1, Pbr035064.1, Pbr042575.1, Pbr030829.1, Pbr012783.1, Pbr038113.1, Pbr011493.1, Pbr011624.1, Pbr008858.1, Pbr014409.1, Pbr019742.1, Pbr001070.1, Pbr035091.1, Pbr003873.1, Pbr008102.1, Pbr042223.1, Pbr027347.1, Pbr028000.1,
Pbr022875.1, Pbr031078.1, Pbr018814.1, Pbr008662.1, Pbr004416.3, Pbr015572.1, Pbr009824.1, Pbr019690.1, Pbr011411.1, Pbr035773.1, Pbr007667.1, Pbr031070.1, Pbr020518.1, Pbr017241.1, Pbr022022.1, Pbr015372.1, Pbr038250.1, Pbr020640.1, Pbr024238.1, Pbr013079.1, Pbr013394.1, Pbr005974.1, Pbr034237.1, Pbr023179.1, Pbr039574.1,
Pbr028859.1, Pbr009936.1, Pbr022889.1, Pbr004400.1, Pbr000083.2, Pbr014764.1, Pbr006284.1, Pbr024993.1, Pbr012655.2, Pbr000329.1, Pbr009576.1, Pbr005884.1, Pbr002778.1, Pbr014143.1, Pbr042596.1, Pbr035710.1, Pbr009235.1, Pbr004499.1, Pbr040089.1, Pbr010829.1
